Pyruvate fermentation in Actinotignum schaalii FB123-CNA-2

Class: Fermentation. Proteins placed by automatic annotation (unreviewed entries).

Sub-pathway: formate from pyruvate
Step 1 of 1: formate C-acetyltransferase (EC 2.3.1.54). Genes: HMPREF9237_01424 (S2WE43)
  formate + acetyl-CoA = pyruvate + CoA [RHEA:11844]
